Organism: Tessaracoccus bendigoensis DSM 12906. Proteins placed by automatic annotation (unreviewed entries).

Sub-pathway: isopentenyl diphosphate from 1-deoxy-D-xylulose 5-phosphate
Step 1 of 6: 1-deoxy-D-xylulose-5-phosphate reductoisomerase (EC 1.1.1.267). Genes: dxr (SAMN02745244_02326, A0A1M6IMA7)
  2-C-methyl-D-erythritol 4-phosphate + NADP(+) = 1-deoxy-D-xylulose 5-phosphate + NADPH + H(+) [RHEA:13717]
Step 2 of 6: 2-C-methyl-D-erythritol 4-phosphate cytidylyltransferase (EC 2.7.7.60). Genes: ispD (SAMN02745244_00098, A0A1M6A4E8)
  2-C-methyl-D-erythritol 4-phosphate + CTP + H(+) = 4-CDP-2-C-methyl-D-erythritol + diphosphate [RHEA:13429]
Step 3 of 6: 4-(cytidine 5'-diphospho)-2-C-methyl-D-erythritol kinase (EC 2.7.1.148). Genes: ispE (SAMN02745244_03464, A0A1M6MUN7)
  4-CDP-2-C-methyl-D-erythritol + ATP = 4-CDP-2-C-methyl-D-erythritol 2-phosphate + ADP + H(+) [RHEA:18437]
Step 4 of 6: 2-C-methyl-D-erythritol 2,4-cyclodiphosphate synthase (EC 4.6.1.12). Genes: ispF (SAMN02745244_00097, A0A1M6A4D6)
  4-CDP-2-C-methyl-D-erythritol 2-phosphate = 2-C-methyl-D-erythritol 2,4-cyclic diphosphate + CMP [RHEA:23864]
Step 5 of 6: (E)-4-hydroxy-3-methylbut-2-enyl-diphosphate synthase (flavodoxin) (EC 1.17.7.3). Genes: ispG (SAMN02745244_02328, A0A1M6IMQ3)
  (2E)-4-hydroxy-3-methylbut-2-enyl diphosphate + oxidized [flavodoxin] + H2O + 2 H(+) = 2-C-methyl-D-erythritol 2,4-cyclic diphosphate + reduced [flavodoxin] [RHEA:43604]
Step 6 of 6: 4-hydroxy-3-methylbut-2-enyl diphosphate reductase (EC 1.17.7.4). Genes: ispH (SAMN02745244_03124, A0A1M6LPB2)
  isopentenyl diphosphate + 2 oxidized [2Fe-2S]-[ferredoxin] + H2O = (2E)-4-hydroxy-3-methylbut-2-enyl diphosphate + 2 reduced [2Fe-2S]-[ferredoxin] + 2 H(+) [RHEA:24488]
  dimethylallyl diphosphate + 2 oxidized [2Fe-2S]-[ferredoxin] + H2O = (2E)-4-hydroxy-3-methylbut-2-enyl diphosphate + 2 reduced [2Fe-2S]-[ferredoxin] + 2 H(+) [RHEA:24825]

Pathway: isopentenyl diphosphate biosynthesis via DXP pathway (isoprenoid biosynthesis) in Tessaracoccus bendigoensis DSM 12906.
